L-proline biosynthesis in Serpentinicella alkaliphila

Class: Amino-acid biosynthesis. Proteins placed by automatic annotation (unreviewed entries).

Sub-pathway: L-glutamate 5-semialdehyde from L-glutamate
Step 1 of 2: glutamate 5-kinase (EC 2.7.2.11). Genes: proB (EDD79_100819, A0A4R2U7F9)
  L-glutamate + ATP = L-glutamyl 5-phosphate + ADP [RHEA:14877]
Step 2 of 2: glutamate-5-semialdehyde dehydrogenase (EC 1.2.1.41). Genes: proA (EDD79_100820, A0A4V2T454)
  L-glutamate 5-semialdehyde + phosphate + NADP(+) = L-glutamyl 5-phosphate + NADPH + H(+) [RHEA:19541]

Sub-pathway: L-proline from L-glutamate 5-semialdehyde
Step 1 of 1: pyrroline-5-carboxylate reductase (EC 1.5.1.2). Genes: proC (EDD79_10166, A0A4R2TGQ9)
  L-proline + NADP(+) = (S)-1-pyrroline-5-carboxylate + NADPH + 2 H(+) [RHEA:14109]
  L-proline + NAD(+) = (S)-1-pyrroline-5-carboxylate + NADH + 2 H(+) [RHEA:14105]
